Taurine biosynthesis in Eubucco bourcierii

Class: Organosulfur biosynthesis. Proteins placed by automatic annotation (unreviewed entries).

Sub-pathway: hypotaurine from L-cysteine
Step 1 of 2: cysteine dioxygenase (EC 1.13.11.20). Genes: Cdo1 (EUBBOU_R07141, A0A7K8XZF9)
  L-cysteine + O2 = 3-sulfino-L-alanine + H(+) [RHEA:20441]
